Organism: Thellungiella parvula
Source: TparvulaCyc enzyme list, placed on PMN pathways by enzyme name (computationally predicted pathway/genome database)

Reaction steps:
1. glycine + a tetrahydrofolate + NAD+ => a 5,10-methylenetetrahydrofolate + ammonium + CO2 + NADH (EC 1.4.1.27)
   enzyme: gcv system, encoded by TP6G25560, TP4G17350
2. glycine + a 5,10-methylenetetrahydrofolate + H2O <=> L-serine + a tetrahydrofolate (EC 2.1.2.1)
   enzyme: 5,10-methylenetetrahydrofolate:glycine hydroxymethyltransferase, encoded by TP7G11730, TP1G19530, TP5G26510, TP1G30960, TP7G30290, TP7G35580
3. L-serine => pyruvate + ammonium (EC 4.3.1.17)
   enzyme: L-serine deaminase, encoded by TP6G05900

Genes (9): TP6G25560, TP4G17350, TP7G11730, TP1G19530, TP5G26510, TP1G30960, TP7G30290, TP7G35580, TP6G05900

This is the pathway glycine degradation

Identifier: PWY0-1608
Pathway class: Glycine Degradation
Evidence in the reference record: experimental
